Pathway: Riboflavin metabolism - Periweissella cryptocerci
KEGG pathway wei00740
Organism: Periweissella cryptocerci (Prokaryotes > Bacteria > Bacilli > Periweissella)
Derived from the reference map by orthology, which does not show that the pathway is active here.
Only part of this genome's gene assignments is listed here.
Class: Metabolism > Metabolism of cofactors and vitamins

[Reactions]
  GTP => 2,5-Diamino-6-(5-phospho-D-ribosylamino)pyrimidin-4(3H)-one. GTP + 4 H2O <=> Formate + 2,5-Diamino-6-(5-phospho-D-ribosylamino)pyrimidin-4(3H)-one + 2 Orthophosphate (R00425, EC 3.5.4.25). Catalysed by 3,4-dihydroxy 2-butanone 4-phosphate synthase / GTP cyclohydrolase II: ribB (EQG49_07030).
  5-Amino-6-(5'-phospho-D-ribitylamino)uracil => 5-Amino-6-(1-D-ribitylamino)uracil. 5-Amino-6-(5'-phospho-D-ribitylamino)uracil + H2O <=> 5-Amino-6-(1-D-ribitylamino)uracil + Orthophosphate (R07280, EC 3.1.3.104). Catalysed by 5-amino-6-(5-phospho-D-ribitylamino)uracil phosphatase: EQG49_01790.
  D-Ribulose 5-phosphate => L-3,4-Dihydroxybutan-2-one 4-phosphate. D-Ribulose 5-phosphate <=> L-3,4-Dihydroxybutan-2-one 4-phosphate + Formate (R07281, EC 4.1.99.12). Catalysed by 3,4-dihydroxy 2-butanone 4-phosphate synthase: ribB.
  Riboflavin => FMN. ATP + Riboflavin <=> ADP + FMN (R00549, EC 2.7.1.26). Catalysed by riboflavin kinase / FMN adenylyltransferase: ribF (EQG49_12100).
  FMN => FAD. ATP + FMN <=> Diphosphate + FAD (R00161, EC 2.7.7.2). Catalysed by riboflavin kinase / FMN adenylyltransferase: ribF.
  Dimethylallyl diphosphate => Dimethylallyl phosphate. Dimethylallyl diphosphate + H2O <=> Dimethylallyl phosphate + Orthophosphate (R12896, EC 3.6.1.-). Catalysed by ADP-ribose diphosphatase: EQG49_00735.
  Prenol => Dimethylallyl phosphate. Prenol + ATP <=> Dimethylallyl phosphate + ADP (R12897, EC 2.7.1.-). Catalysed by hydroxyethylthiazole kinase: thiM (EQG49_13530).
